Organism: Candidatus Ishikawaella capsulata Mpkobe. Proteins placed by automatic annotation (unreviewed entries).

Sub-pathway: prephenate from chorismate
Step 1 of 1: chorismate mutase (EC 5.4.99.5); prephenate dehydrogenase (EC 1.3.1.12). Genes: tyrA (ICMP_544, C5WDI1)
  chorismate = prephenate [RHEA:13897]
  prephenate + NAD(+) = 3-(4-hydroxyphenyl)pyruvate + CO2 + NADH [RHEA:13869]

Pathway: prephenate biosynthesis (metabolic intermediate biosynthesis) in Candidatus Ishikawaella capsulata Mpkobe.
